NAD biosynthesis in Halogeometricum borinquense DSM 11551

Genome GCF_000172995.2 (Euryarchaeota); 7 of 9 orthologous groups present.

- NadB, Aspartate oxidase (COG0029; EC 1.4.3.16): HBOR_RS04840 (WP_006053823.1, 521 aa)
  L-aspartate + O2 = iminosuccinate + H2O2
- NadA, Quinolinate synthase (COG0379; EC 2.5.1.72): HBOR_RS04835 (WP_006053822.1, 375 aa)
  iminosuccinate + dihydroxyacetone phosphate = quinolinate + phosphate + 2 H2O + H(+)
- NadC, Nicotinate-nucleotide pyrophosphorylase (COG0157; EC 2.4.2.19): HBOR_RS04845 (WP_006053824.1, 270 aa)
  nicotinate beta-D-ribonucleotide + CO2 + diphosphate = quinolinate + 5-phospho-alpha-D-ribose 1-diphosphate + 2 H(+)
- PncB, Nicotinate phosphoribosyltransferase (COG1488; EC 6.3.4.21): HBOR_RS01950 (WP_006055424.1, 382 aa)
  5-phospho-alpha-D-ribose 1-diphosphate + nicotinate + ATP + H2O = nicotinate beta-D-ribonucleotide + ADP + phosphate + diphosphate
- NadE, NAD+ synthase (COG0171; EC 6.3.1.5): HBOR_RS02340 (WP_006055345.1, 277 aa)
  deamido-NAD(+) + NH4(+) + ATP = AMP + diphosphate + NAD(+) + H(+)
- NadR, Nicotinamide mononucleotide adenylyltransferase (COG1056; EC 2.7.7.1): HBOR_RS11760 (WP_013440662.1, 178 aa)
  beta-nicotinamide D-ribonucleotide + ATP + H(+) = diphosphate + NAD(+)
- PncC, Nicotinamide mononucleotide deamidase (COG1546; EC 3.5.1.42): HBOR_RS12040 (WP_006056492.1, 173 aa)
  beta-nicotinamide D-ribonucleotide + H2O = nicotinate beta-D-ribonucleotide + NH4(+)
Not found in this genome: NadD (COG1057), NadR3 (COG3172)
